Membrane Lipid Metabolism in Thermodesulforhabdus norvegica DSM 9990
Subsystem of EMBL GEMs Thermodesulforhabdus norvegica DSM 9990, a genome-scale metabolic model of Thermodesulforhabdus norvegica DSM 9990. It holds 51 reactions and 24 genes.
The model file names no subsystems; reactions are grouped by the subsystem or pathway that their identifiers have in BiGG, VMH, KEGG or MetaCyc, so a group may be only a fragment of its pathway.

- Butanoyl-CoA + FAD <-> Crotonoyl-CoA + FADH2 in the cytosol. Acyl-CoA dehydrogenase (butanoyl-CoA) (EC 1.3.99.3), encoded by WP_093393344.1 or WP_093393863.1 or WP_093396492.1.
- (S)-3-Hydroxybutanoyl-CoA <-> Crotonoyl-CoA + H2O in the cytosol. 3-hydroxyacyl-CoA dehydratase (3-hydroxybutanoyl-CoA) (EC 4.2.1.55), encoded by WP_093392753.1 or WP_093393347.1 or WP_093394714.1 or WP_093394719.1 or WP_093395255.1.
- FAD + Hexanoyl-CoA (n-C6:0CoA) <-> FADH2 + Trans-Hex-2-enoyl-CoA in the cytosol. Acyl-CoA dehydrogenase (hexanoyl-CoA) (EC 1.3.99.3), encoded by WP_093393344.1 or WP_093393863.1 or WP_093396492.1.
- (S)-3-Hydroxyhexanoyl-CoA <-> H2O + Trans-Hex-2-enoyl-CoA in the cytosol. 3-hydroxyacyl-CoA dehydratase (3-hydroxyhexanoyl-CoA) (EC 4.2.1.74), encoded by WP_093392753.1 or WP_093393347.1 or WP_093394454.1 or WP_093394714.1 or WP_093394719.1.
- FAD + Octanoyl-CoA (n-C8:0CoA) <-> FADH2 + Trans-Oct-2-enoyl-CoA in the cytosol. Acyl-CoA dehydrogenase (octanoyl-CoA) (EC 1.3.99.3), encoded by WP_093393344.1 or WP_093393863.1 or WP_093396492.1.
- (S)-3-Hydroxyoctanoyl-CoA <-> H2O + Trans-Oct-2-enoyl-CoA in the cytosol. 3-hydroxyacyl-CoA dehydratase (3-hydroxyoctanoyl-CoA) (EC 4.2.1.74), encoded by WP_093392753.1 or WP_093393347.1 or WP_093394454.1 or WP_093394714.1 or WP_093394719.1.
- Dodecanoyl-CoA (n-C12:0CoA) + FAD -> Trans-Dodec-2-enoyl-CoA + FADH2 in the cytosol. Acyl-CoA dehydrogenase (dodecanoyl-CoA) (EC 1.3.99.3), encoded by WP_093393344.1 or WP_093393863.1 or WP_093396492.1.
- (S)-3-Hydroxydodecanoyl-CoA <-> Trans-Dodec-2-enoyl-CoA + H2O in the cytosol. 3-hydroxyacyl-CoA dehydratase (3-hydroxydodecanoyl-CoA) (EC 4.2.1.74), encoded by WP_093392753.1 or WP_093393347.1 or WP_093394714.1 or WP_093394719.1.
- FAD + Tetradecanoyl-CoA (n-C14:0CoA) <-> FADH2 + Trans-Tetradec-2-enoyl-CoA in the cytosol. Acyl-CoA dehydrogenase (tetradecanoyl-CoA) (EC 1.3.99.3), encoded by WP_093393344.1 or WP_093393863.1 or WP_093396492.1.
- Tetradecenoyl-CoA (n-C14:1CoA) <-> Trans-Tetradec-2-enoyl-CoA in the cytosol. 3-cis-2-trans-enoyl-CoA isomerase (EC 5.3.3.8), encoded by WP_093392508.1 or WP_093392753.1 or WP_093393347.1 or WP_093394714.1 or WP_093394719.1.
- (S)-3-Hydroxytetradecanoyl-CoA <-> H2O + Trans-Tetradec-2-enoyl-CoA in the cytosol. 3-hydroxyacyl-CoA dehydratase (3-hydroxytetradecanoyl-CoA) (EC 4.2.1.74), encoded by WP_093392753.1 or WP_093393347.1 or WP_093394454.1 or WP_093394714.1 or WP_093394719.1.
- FAD + Stearoyl-CoA (n-C18:0CoA) <-> FADH2 + Trans-Octadec-2-enoyl-CoA in the cytosol. Acyl-CoA dehydrogenase (octadecanoyl-CoA), encoded by WP_093393344.1 or WP_093393863.1 or WP_093396492.1.
- Octadecenoyl-CoA (n-C18:1CoA) <-> Trans-Octadec-2-enoyl-CoA in the cytosol. 3-cis-2-trans-enoyl-CoA isomerase (EC 5.3.3.8), encoded by WP_093392508.1 or WP_093392753.1 or WP_093393347.1 or WP_093394714.1 or WP_093394719.1.
- (S)-3-Hydroxyoctadecanoyl-CoA <-> H2O + Trans-Octadec-2-enoyl-CoA in the cytosol. 3-hydroxyacyl-CoA dehydratase (3-hydroxyoctadecanoyl-CoA) (EC 4.2.1.134), encoded by WP_093392753.1 or WP_093393347.1 or WP_093394714.1 or WP_093394719.1.
- Hexadecenoyl-CoA (n-C16:1CoA) <-> Trans-Hexadec-2-enoyl-CoA in the cytosol. 3-cis-2-trans-enoyl-CoA isomerase (EC 5.3.3.8), encoded by WP_093392508.1 or WP_093392753.1 or WP_093393347.1 or WP_093394714.1 or WP_093394719.1.
- FAD + Palmitoyl-CoA (n-C16:0CoA) <-> FADH2 + Trans-Hexadec-2-enoyl-CoA in the cytosol. Acyl-CoA dehydrogenase (hexadecanoyl-CoA) (EC 1.3.99.3), encoded by WP_093393344.1 or WP_093393863.1 or WP_093396492.1.
- (S)-3-Hydroxyhexadecanoyl-CoA <-> H2O + Trans-Hexadec-2-enoyl-CoA in the cytosol. 3-hydroxyacyl-CoA dehydratase (3-hydroxyhexadecanoyl-CoA) (EC 4.2.1.74), encoded by WP_093392753.1 or WP_093393347.1 or WP_093394454.1 or WP_093394714.1 or WP_093394719.1.
- 2 Acetyl-CoA <-> Acetoacetyl-CoA + CoA in the cytosol. Acetyl-CoA C-acetyltransferase (EC 2.3.1.9), encoded by WP_093392702.1 or WP_093393346.1 or WP_093393860.1 or WP_093394716.1 or WP_093396481.1 or WP_093396488.1.
- Acetoacetyl-CoA + H+ + NADH <-> (S)-3-Hydroxybutanoyl-CoA + NAD+ in the cytosol. 3-hydroxyacyl-CoA dehydrogenase (acetoacetyl-CoA) (EC 1.1.1.35), encoded by WP_093393347.1 or WP_093393505.1 or WP_093393862.1 or WP_093396396.1.
- (S)-3-Hydroxybutanoyl-CoA + NAD+ -> Acetoacetyl-CoA + H+ + NADH in the cytosol. 3-hydroxyacyl-CoA dehydrogenase (acetoacetyl-CoA) (EC 1.1.1.35), encoded by WP_093392508.1 or WP_093393347.1.
- Acetoacetyl-CoA + CoA -> 2 Acetyl-CoA in the cytosol. 3-ketoacyl-CoA thiolase (EC 2.3.1.9), encoded by WP_093393346.1 or WP_093396481.1.
- Acetyl-CoA + Butanoyl-CoA <-> 3-Oxohexanoyl-CoA + CoA in the cytosol. Acetyl-CoA C-acyltransferase (butanoyl-CoA) (r) (EC 2.3.1.9), encoded by WP_093392702.1 or WP_093393346.1 or WP_093393860.1 or WP_093394716.1 or WP_093396481.1 or WP_093396488.1.
- 3-Oxohexanoyl-CoA + H+ + NADH <-> (S)-3-Hydroxyhexanoyl-CoA + NAD+ in the cytosol. 3-hydroxyacyl-CoA dehydrogenase (3-oxohexanoyl-CoA) (EC 1.1.1.35), encoded by WP_093393347.1 or WP_093393505.1 or WP_093393862.1 or WP_093396396.1.
- (S)-3-Hydroxyhexanoyl-CoA + NAD+ -> 3-Oxohexanoyl-CoA + H+ + NADH in the cytosol. 3-hydroxyacyl-CoA dehydrogenase (3-oxohexanoyl-CoA) (EC 1.1.1.35), encoded by WP_093392508.1 or WP_093393347.1.
- Acetyl-CoA + Hexanoyl-CoA (n-C6:0CoA) <-> 3-Oxooctanoyl-CoA + CoA in the cytosol. Acetyl-CoA C-acyltransferase (hexanoyl-CoA) (r) (EC 2.3.1.9), encoded by WP_093392702.1 or WP_093393346.1 or WP_093393860.1 or WP_093396481.1 or WP_093396488.1.
- 3-Oxooctanoyl-CoA + H+ + NADH <-> (S)-3-Hydroxyoctanoyl-CoA + NAD+ in the cytosol. 3-hydroxyacyl-CoA dehydrogenase (3-oxooctanoyl-CoA) (EC 1.1.1.35), encoded by WP_093393347.1 or WP_093393505.1 or WP_093393862.1 or WP_093396396.1.
- (S)-3-Hydroxyoctanoyl-CoA + NAD+ -> 3-Oxooctanoyl-CoA + H+ + NADH in the cytosol. 3-hydroxyacyl-CoA dehydrogenase (3-oxooctanoyl-CoA) (EC 1.1.1.35), encoded by WP_093392508.1 or WP_093393347.1.
- Acetyl-CoA + Octanoyl-CoA (n-C8:0CoA) <-> 3-Oxodecanoyl-CoA + CoA in the cytosol. Acetyl-CoA C-acyltransferase (octanoyl-CoA) (r) (EC 2.3.1.9), encoded by WP_093392702.1 or WP_093393346.1 or WP_093393860.1 or WP_093396481.1 or WP_093396488.1.
- 3-Oxodecanoyl-CoA + H+ + NADH <-> (S)-3-Hydroxydecanoyl-CoA + NAD+ in the cytosol. 3-hydroxyacyl-CoA dehydrogenase (3-oxodecanoyl-CoA) (EC 1.1.1.35), encoded by WP_093393347.1 or WP_093393505.1 or WP_093393862.1 or WP_093396396.1.
- (S)-3-Hydroxydecanoyl-CoA <-> Trans-Dec-2-enoyl-CoA + H2O in the cytosol. 3-hydroxyacyl-CoA dehydratase (3-hydroxydecanoyl-CoA) (EC 4.2.1.74), encoded by WP_093392753.1 or WP_093393347.1 or WP_093394454.1 or WP_093394714.1 or WP_093394719.1.
- Decanoyl-CoA (n-C10:0CoA) + FAD <-> Trans-Dec-2-enoyl-CoA + FADH2 in the cytosol. Acyl-CoA dehydrogenase (decanoyl-CoA) (EC 1.3.99.3), encoded by WP_093393344.1 or WP_093393863.1 or WP_093396492.1.
- (S)-3-Hydroxydecanoyl-CoA + NAD+ -> 3-Oxodecanoyl-CoA + H+ + NADH in the cytosol. 3-hydroxyacyl-CoA dehydrogenase (3-oxodecanoyl-CoA) (EC 1.1.1.35), encoded by WP_093392508.1 or WP_093393347.1.
- Acetyl-CoA + Dodecanoyl-CoA (n-C12:0CoA) <-> 3-Oxotetradecanoyl-CoA + CoA in the cytosol. Acetyl-CoA C-acyltransferase (dodecanoyl-CoA) (r) (EC 2.3.1.9), encoded by WP_093392702.1 or WP_093393346.1 or WP_093393860.1 or WP_093396481.1.
- 3-Oxotetradecanoyl-CoA + H+ + NADH <-> (S)-3-Hydroxytetradecanoyl-CoA + NAD+ in the cytosol. 3-hydroxyacyl-CoA dehydrogenase (3-oxotetradecanoyl-CoA) (EC 1.1.1.35), encoded by WP_093393347.1 or WP_093393505.1 or WP_093393862.1 or WP_093396396.1.
- (S)-3-Hydroxytetradecanoyl-CoA + NAD+ -> 3-Oxotetradecanoyl-CoA + H+ + NADH in the cytosol. 3-hydroxyacyl-CoA dehydrogenase (3-oxotetradecanoyl-CoA) (EC 1.1.1.35), encoded by WP_093392508.1 or WP_093393347.1.
- Acetyl-CoA + Tetradecanoyl-CoA (n-C14:0CoA) <-> 3-Oxohexadecanoyl-CoA + CoA in the cytosol. Acetyl-CoA C-acyltransferase (tetradecanoyl-CoA) (r) (EC 2.3.1.9), encoded by WP_093392702.1 or WP_093393346.1 or WP_093393860.1 or WP_093396481.1 or WP_093396488.1.
- 3-Oxohexadecanoyl-CoA + H+ + NADH <-> (S)-3-Hydroxyhexadecanoyl-CoA + NAD+ in the cytosol. 3-hydroxyacyl-CoA dehydrogenase (3-oxohexadecanoyl-CoA) (EC 1.1.1.35), encoded by WP_093393347.1 or WP_093393505.1 or WP_093393862.1 or WP_093396396.1.
- (S)-3-Hydroxyhexadecanoyl-CoA + NAD+ -> 3-Oxohexadecanoyl-CoA + H+ + NADH in the cytosol. 3-hydroxyacyl-CoA dehydrogenase (3-oxohexadecanoyl-CoA) (EC 1.1.1.35), encoded by WP_093392508.1 or WP_093393347.1.
- 3-Oxooctadecanoyl-CoA + CoA <-> Acetyl-CoA + Palmitoyl-CoA (n-C16:0CoA) in the cytosol. Acetyl-CoA acyltransferase (hexadecanoyl-CoA), (r), encoded by WP_093392702.1 or WP_093393860.1 or WP_093396481.1.
- Acetyl-CoA + ATP + Bicarbonate -> ADP + H+ + Malonyl-CoA + Phosphate in the cytosol. Acetyl-CoA carboxylase (EC 6.4.1.2), no gene assigned.
- Acyl carrier protein + Malonyl-CoA <-> CoA + Malonyl-[acyl-carrier protein] in the cytosol. Malonyl-CoA-ACP transacylase (EC 2.3.1.86), encoded by WP_093392674.1 and WP_093395876.1.
- Acetoacetyl-ACP + 14 H+ + 4 Malonyl-[acyl-carrier protein] + 10 NADPH -> 4 Acyl carrier protein + 4 CO2 + Dodecanoyl-ACP (n-C12:0ACP) + 5 H2O + 10 NADP+ in the cytosol. Fatty acid biosynthesis (n-C12:0), no gene assigned.
- Acyl carrier protein + Acetyl-CoA <-> Acetyl-ACP + CoA in the cytosol. Acetyl-CoA ACP transacylase (EC 2.3.1.86), encoded by WP_093394244.1 or WP_093394538.1.
- Acetyl-ACP + H+ + Malonyl-[acyl-carrier protein] -> Acyl carrier protein + Acetoacetyl-ACP + CO2 in the cytosol. Beta-ketoacyl-ACP synthase (EC 2.3.1.86), encoded by WP_093394244.1 or WP_093394538.1 or WP_093395783.1.
- Acetyl-CoA + H+ + Malonyl-[acyl-carrier protein] -> Acetoacetyl-ACP + CO2 + CoA in the cytosol. Beta-ketoacyl-ACP synthase (2) (EC 2.3.1.180), encoded by WP_093394244.1 or WP_093394538.1.
- H+ + Malonyl-[acyl-carrier protein] -> Acetyl-ACP + CO2 in the cytosol. Malonyl-ACP decarboxylase (EC 4.1.1.87), encoded by WP_093394244.1 or WP_093394538.1.
- 3-Oxododecanoyl-CoA + CoA -> Acetyl-CoA + Decanoyl-CoA (n-C10:0CoA) in the cytosol. Acetyl-CoA C-acyltransferase (decanoyl-CoA) (r) (EC 2.3.1.9), encoded by WP_093392702.1 or WP_093393346.1 or WP_093393860.1 or WP_093396481.1.
- 3-Oxododecanoyl-CoA + H+ + NADH <-> (S)-3-Hydroxydodecanoyl-CoA + NAD+ in the cytosol. 3-hydroxyacyl-CoA dehydrogenase (3-oxododecanoyl-CoA) (EC 1.1.1.35), encoded by WP_093393347.1 or WP_093393505.1 or WP_093393862.1 or WP_093396396.1.
- (S)-3-Hydroxydodecanoyl-CoA + NAD+ -> 3-Oxododecanoyl-CoA + H+ + NADH in the cytosol. 3-hydroxyacyl-CoA dehydrogenase (3-oxododecanoyl-CoA) (EC 1.1.1.35), encoded by WP_093392508.1 or WP_093393347.1.
- 3-Oxooctadecanoyl-CoA + H+ + NADH <-> (S)-3-Hydroxyoctadecanoyl-CoA + NAD+ in the cytosol. 3-hydroxyacyl-CoA dehydrogenase (3-oxooctadecanoyl-CoA), peroxisomal (EC 1.1.1.35), encoded by WP_093393347.1 or WP_093393505.1 or WP_093393862.1 or WP_093396396.1.
- (S)-3-Hydroxyoctadecanoyl-CoA + NAD+ -> 3-Oxooctadecanoyl-CoA + H+ + NADH in the cytosol. 3-hydroxyacyl-CoA dehydrogenase (3-oxooctadecanoyl-CoA) (EC 1.1.1.35), encoded by WP_093392508.1 or WP_093393347.1.

Genes: WP_093392702.1, WP_093393346.1, WP_093393860.1, WP_093394716.1, WP_093396481.1, WP_093396488.1, WP_093393344.1, WP_093393863.1, WP_093396492.1, WP_093394244.1, WP_093394538.1, WP_093392508.1, WP_093392753.1, WP_093393347.1, WP_093394714.1, WP_093394719.1, WP_093395255.1, WP_093394454.1, WP_093393505.1, WP_093393862.1, WP_093396396.1, WP_093395783.1, WP_093392674.1, WP_093395876.1